Methane metabolism in Lactiplantibacillus argentoratensis DSM 16365
Subsystem of Lactobacillus plantarum subsp. argentoratensis DSM 16365 (Tjmoutinho/Lactobacillus), a genome-scale metabolic model of Lactiplantibacillus argentoratensis DSM 16365. It holds 3 reactions and 5 genes.
The model file names no subsystems; reactions are grouped by the subsystem or pathway that their identifiers have in BiGG, VMH, KEGG or MetaCyc, so a group may be only a fragment of its pathway.

- ATP + D-fructose-6-phosphate ⇌ ADP + H+ + D-fructose-1,6-bisphosphate in the cytosol. ATP:D-fructose-6-phosphate 1-phosphotransferase (EC 2.7.1.11), encoded by 1423831_._3_._peg_._2199 or (1423831_._3_._peg_._230 or 1423831_._3_._peg_._871).
- H2O + D-fructose-1,6-bisphosphate → Phosphate + D-fructose-6-phosphate in the cytosol. D-Fructose-1,6-bisphosphate 1-phosphohydrolase (EC 3.1.3.11), encoded by 1423831_._3_._peg_._1535.
- D-fructose-1,6-bisphosphate ⇌ Glycerone-phosphate + Glyceraldehyde3-phosphate in the cytosol. D-fructose-1,6-bisphosphate D-glyceraldehyde-3-phosphate-lyase (glycerone-phosphate-forming) (EC 4.1.2.13), encoded by 1423831_._3_._peg_._121.